Organism: Oryza brachyantha
Source: MapMan bin assignment (PLAZA 5.0)

Genes assigned to this bin (2):
- OB01G44940
- OB05G27220

MapMan bin: Protein modification > phosphorylation > protein aspartate phosphatase superfamily > FCP phosphatase families > subcluster E phosphatase
Identifier: 18.4.26.1.3
Parent bin: Protein modification > phosphorylation > protein aspartate phosphatase superfamily > FCP phosphatase families
